Organism: Manihot esculenta
Source: MapMan bin assignment (MapMan store resource 540)

Carbamoyl phosphate synthetase heterodimer (2):
- LOC110614098 (carbamoyl-phosphate synthase large chain, chloroplastic)
- LOC110630206 (carbamoyl-phosphate synthase small chain, chloroplastic)

Aspartate transcarbamoylase (1):
- LOC110600991 (aspartate carbamoyltransferase 1, chloroplastic)

Dihydroorotase (1):
- LOC110609301 (dihydroorotase, mitochondrial)

Dihydroorotate dehydrogenase (1):
LOC110601749

UMP synthase (1):
LOC110626560

CTP synthetase (5):
- LOC110613041 (CTP synthase)
- LOC110611991 (CTP synthase)
- LOC110604261 (CTP synthase)
- LOC110603917 (CTP synthase)
- LOC110616280 (CTP synthase)

MapMan bin: Nucleotide metabolism > pyrimidines > de novo biosynthesis
Identifier: 6.2.1
Parent bin: Nucleotide metabolism > pyrimidines
Child terms with annotated genes: Nucleotide metabolism > pyrimidines > de novo biosynthesis > carbamoyl phosphate synthetase heterodimer (2); Nucleotide metabolism > pyrimidines > de novo biosynthesis > aspartate transcarbamoylase (ATC) (1); Nucleotide metabolism > pyrimidines > de novo biosynthesis > dihydroorotase (PYR4) (1); Nucleotide metabolism > pyrimidines > de novo biosynthesis > dihydroorotate dehydrogenase (PYRD) (1); Nucleotide metabolism > pyrimidines > de novo biosynthesis > UMP synthase (UMPS) (1); Nucleotide metabolism > pyrimidines > de novo biosynthesis > CTP synthetase (CTPS) (5)
